Organism: Trifolium pratense
Source: MapMan bin assignment (PLAZA 5.0)

V-type ATPase complex (26):
TPR.G34752, TPR.G30502, TPR.G21202, TPR.G6684, TPR.G19904, TPR.G38757, TPR.G14901, TPR.G18273, TPR.G12212, TPR.G15667, TPR.G11530, TPR.G3385, TPR.G16606, TPR.G30643, TPR.G17457, TPR.G2414, TPR.G3005, TPR.G28167, TPR.G12504, TPR.G39481, TPR.G8066, TPR.G23089, TPR.G32112, TPR.G18335, TPR.G30064,
TPR.G4258

P-type ATPase superfamily (53):
TPR.G10457, TPR.G12051, TPR.G12216, TPR.G12380, TPR.G15699, TPR.G15805, TPR.G15916, TPR.G15941, TPR.G16454, TPR.G19099, TPR.G19146, TPR.G19674, TPR.G20244, TPR.G21514, TPR.G2276, TPR.G23881, TPR.G24261, TPR.G24804, TPR.G2545, TPR.G25493, TPR.G2666, TPR.G26748, TPR.G28077, TPR.G2808, TPR.G28186,
TPR.G28433, TPR.G29501, TPR.G30650, TPR.G30660, TPR.G31004, TPR.G31224, TPR.G31241, TPR.G31253, TPR.G31781, TPR.G31847, TPR.G32645, TPR.G33084, TPR.G34858, TPR.G3522, TPR.G35750, TPR.G36916, TPR.G37139, TPR.G39280, TPR.G4344, TPR.G5429, TPR.G6194, TPR.G6498, TPR.G6556, TPR.G6621, TPR.G6707,
TPR.G7796, TPR.G7890, TPR.G9408

ABC superfamily (113):
TPR.G14167, TPR.G36877, TPR.G32596, TPR.G6145, TPR.G28185, TPR.G26246, TPR.G12551, TPR.G36662, TPR.G3321, TPR.G24209, TPR.G1291, TPR.G34516, TPR.G37409, TPR.G1955, TPR.G9189, TPR.G12645, TPR.G12558, TPR.G3701, TPR.G34739, TPR.G2880, TPR.G9360, TPR.G21371, TPR.G34733, TPR.G36617, TPR.G19526,
TPR.G29231, TPR.G12112, TPR.G1996, TPR.G26258, TPR.G1108, TPR.G28781, TPR.G26803, TPR.G36641, TPR.G21233, TPR.G36658, TPR.G15393, TPR.G14001, TPR.G1975, TPR.G22231, TPR.G24391, TPR.G13750, TPR.G31036, TPR.G29197, TPR.G35219, TPR.G36627, TPR.G20055, TPR.G8858, TPR.G27377, TPR.G26233, TPR.G15741,
TPR.G19546, TPR.G12631, TPR.G2538, TPR.G23005, TPR.G32830, TPR.G29262, TPR.G5725, TPR.G19154, TPR.G36677, TPR.G13943, TPR.G38801, TPR.G32574, TPR.G8092, TPR.G10393, TPR.G7763, TPR.G10366, TPR.G34448, TPR.G13747, TPR.G16987, TPR.G18250, TPR.G3046, TPR.G9358, TPR.G21169, TPR.G28179, TPR.G28226,
TPR.G1942, TPR.G22710, TPR.G30399, TPR.G4902, TPR.G9930, TPR.G8994, TPR.G17959, TPR.G15395, TPR.G27374, TPR.G17853, TPR.G15484, TPR.G12615, TPR.G28785, TPR.G34511, TPR.G31042, TPR.G7768, TPR.G3070, TPR.G17103, TPR.G9798, TPR.G34012, TPR.G3637, TPR.G29261, TPR.G16671, TPR.G1928, TPR.G17381,
TPR.G11520, TPR.G19104, TPR.G38653, TPR.G27285, TPR.G26796, TPR.G27372, TPR.G2828, TPR.G9905, TPR.G12619, TPR.G24253, TPR.G2239, TPR.G14170, TPR.G6507

VHP PPase family (2):
TPR.G38716, TPR.G7985

MapMan bin: Solute transport > primary active transport
Identifier: 24.1
Parent bin: Solute transport
Child terms with annotated genes: Solute transport > primary active transport > V-type ATPase complex (26); Solute transport > primary active transport > P-type ATPase superfamily (53); Solute transport > primary active transport > ABC superfamily (113); Solute transport > primary active transport > VHP PPase family (2)
